Lipoprotein biosynthesis (diacylglyceryl transfer) in Roseospira marina

Class: Protein modification. Proteins placed by automatic annotation (unreviewed entries).

Member: phosphatidylglycerol--prolipoprotein diacylglyceryl transferase (EC 2.5.1.145). Genes: lgt (F1188_01250, A0A5M6IGH8)
  L-cysteinyl-[prolipoprotein] + a 1,2-diacyl-sn-glycero-3-phospho-(1'-sn-glycerol) = an S-1,2-diacyl-sn-glyceryl-L-cysteinyl-[prolipoprotein] + sn-glycerol 1-phosphate + H(+) [RHEA:56712]
